Fatty acid beta-oxidation in Zunongwangia profunda SM-A87

Class: Lipid metabolism. Proteins placed by automatic annotation (unreviewed entries).

Member: 3-hydroxyacyl-CoA dehydrogenase (EC 1.1.1.35). Genes: ZPR_2469 (D5BE34)
  a (3S)-3-hydroxyacyl-CoA + NAD(+) = a 3-oxoacyl-CoA + NADH + H(+) [RHEA:22432]
